Pathway: Lipopolysaccharide biosynthesis - Mycobacterium tuberculosis H37Rv
KEGG pathway mtv00540
Organism: Mycobacterium tuberculosis H37Rv (Prokaryotes > Bacteria > Actinomycetota > Mycobacterium)
The steps and any description are KEGG's general ones. This genome's genes are matched to them by orthology.
Class: Metabolism > Glycan biosynthesis and metabolism

Lipopolysaccharide (LPS) is the major component of the outer membrane of Gram-negative bacteria consisting of three domains: a hydrophobic anchor called lipid A, a non-repeating core oligosaccharide (OS) and a repetitive glycan polymer called O-antigen or O-polysaccharide (O-PS). The enzymes for the biosynthesis of lipid A are well conserved among Gram-negative bacterial species. The core OS connecting lipid A with O-antigen is divided into inner and outer parts. Five core types, K-12 and R1-R4, are identified in Escherichia coli, with the common inner part composed of Kdo (ketodeoxyoctulosonic acid) and Hep (heptose) residues and the outer part made of various sugar residues. O-antigen is the most variable part used for serotyping of pathogenic Escherichia coli, where about 170 types are known. All three domains are involved in toxicity, pathogenicity, antimicrobial resistance and other activities.

Reactions
Sedoheptulose 7-phosphate <=> D-glycero-beta-D-manno-Heptose 7-phosphate (R05645, EC 5.3.1.28). Catalysed by D-sedoheptulose 7-phosphate isomerase: RVBD_0113.
D-glycero-beta-D-manno-Heptose 1,7-bisphosphate => D-glycero-beta-D-manno-Heptose 1-phosphate. D-glycero-beta-D-manno-Heptose 1,7-bisphosphate + H2O <=> D-glycero-beta-D-manno-Heptose 1-phosphate + Orthophosphate (R05647, EC 3.1.3.82). Catalysed by D-glycero-D-manno-heptose 1,7-bisphosphate phosphatase: RVBD_0114.
Sedoheptulose 7-phosphate <=> D-glycero-alpha-D-manno-Heptose 7-phosphate (R09769, EC 5.3.1.28). Catalysed by D-sedoheptulose 7-phosphate isomerase: RVBD_0113.
D-glycero-alpha-D-manno-Heptose 7-phosphate => D-glycero-alpha-D-manno-Heptose 1,7-bisphosphate. D-glycero-alpha-D-manno-Heptose 7-phosphate + ATP <=> D-glycero-alpha-D-manno-Heptose 1,7-bisphosphate + ADP (R09770, EC 2.7.1.168). Catalysed by D-glycero-alpha-D-manno-heptose-7-phosphate kinase: RVBD_0115.
D-glycero-alpha-D-manno-Heptose 1,7-bisphosphate => D-glycero-alpha-D-manno-Heptose 1-phosphate. D-glycero-alpha-D-manno-Heptose 1,7-bisphosphate + H2O <=> D-glycero-alpha-D-manno-Heptose 1-phosphate + Orthophosphate (R09771, EC 3.1.3.83). Catalysed by D-glycero-D-manno-heptose 1,7-bisphosphate phosphatase: RVBD_0114.

Compounds on the reference map, across all species
UDP-N-acetyl-alpha-D-glucosamine; D-Ribulose 5-phosphate; Acyl-carrier protein; D-Arabinose 5-phosphate; 3-Deoxy-D-manno-octulosonate; Octadecanoyl-[acyl-carrier protein]; CMP-3-deoxy-D-manno-octulosonate; 3-Deoxy-D-manno-octulosonate 8-phosphate; UDP-2,3-bis(3-hydroxytetradecanoyl)glucosamine; UDP-3-O-(3-hydroxytetradecanoyl)-N-acetylglucosamine; Lipid X; 2,3,2'3'-Tetrakis(3-hydroxytetradecanoyl)-D-glucosaminyl-1,6-beta-D-glucosamine 1,4'-bisphosphate; Lipid A disaccharide; Dodecanoyl-[acyl-carrier protein]; Sedoheptulose 7-phosphate; Tetradecanoyl-[acp]; UDP-3-O-(3-hydroxytetradecanoyl)-D-glucosamine; 3-Deoxy-D-manno-octulosonyl-lipid IV(A); KDO2-lipid IVA; KDO2-lipid A; Lauroyl-KDO2-lipid IV(A); ADP-D-glycero-beta-D-manno-heptose; ADP-L-glycero-beta-D-manno-heptose; D-glycero-beta-D-manno-Heptose 7-phosphate; D-glycero-beta-D-manno-Heptose 1-phosphate; D-glycero-beta-D-manno-Heptose 1,7-bisphosphate; 4-O-Phospho-alpha-Kdo-(2->6)-lipid IVA; D-glycero-alpha-D-manno-Heptose 7-phosphate; D-glycero-alpha-D-manno-Heptose 1,7-bisphosphate; D-glycero-alpha-D-manno-Heptose 1-phosphate; GDP-D-glycero-alpha-D-manno-heptose; Lipid IIA; alpha-Kdo-(2->4)-alpha-Kdo-(2->6)-[4-P-L-Ara4N]-lipid A; (9Z)-Hexadec-9-enoyl-KDO2-lipid IV(A); KDO2-lipid A 1-diphosphate; PEtN-KDO2-lipid A; KDO2-lipid A 1-(2-aminoethyl diphosphate); KDO2-lipid A 1,4'-bis(2-aminoethyl diphosphate); Lipid IVB; Deacyl-lipid IVB; Deacyl-lipid IVA; H. pylori KDO2-lipid A; Palmitoleoyl-myristoyl-KDO2-lipid A; 3'-O-Deacylated KDO2-lipid A; C16-KDO2-lipid A; 1-Dephospho-KDO2-lipid A; 1-PEtN-KDO2-lipid A; 1-PEtN-KDO-lipid A; 4'-Dephosphorylated 1-PEtN-KDO-lipid A; H. pylori KDO-lipid A; Stearoyl-KDO2-lipid IVA; Lipid IIB; (S)-2-Hydroxymyristate-modified lipid A; H. pylori KDO2-lipid IVA

Related pathways
Pentose phosphate pathway; Amino sugar and nucleotide sugar metabolism
